# Chromatin organisation > post-translational histone modification > histone deacetylation > HD1 histone deacetylase family > class-I histone deacetylase activities > HDA9-PWR deacetylation complex > component HOS15

Organism: Allium sativum
Source: MapMan bin assignment (PLAZA 5.0)

Genes assigned to this bin (2):
- Asa5G01288
- Asa6G07102

Identifier: 12.3.2.1.1.1.3
Parent bin: Chromatin organisation > post-translational histone modification > histone deacetylation > HD1 histone deacetylase family > class-I histone deacetylase activities > HDA9-PWR deacetylation complex
